EMBL GEMs Neorickettsia risticii str Illinois, a genome-scale metabolic model of Neorickettsia risticii str Illinois: subsystems with one or two reactions
The model file names no subsystems; reactions are grouped by the subsystem or pathway that their identifiers have in BiGG, VMH, KEGG or MetaCyc, so a group may be only a fragment of its pathway.

1. 5 carboxy 2 oxohept 3 enedioate decarboxylation
   H+ + 5-Carboxy-2-oxohept-3-enedioate -> CO2 + 2-Hydroxyhepta-2-4-dienedioate  (cytosol)
Subsystem: Tyrosine metabolism

1. Adenylate kinase (d form)
   DAMP + DATP <-> 2 DADP  (cytosol)
   Genes: WP_015816155.1
2. Adenylate kinase
   CMP + CTP <-> 2 CDP  (cytosol)
Subsystem: Nucleotides

1. 4 amino 5 hydroxymethyl 2 methylpyrimidine synthetase
   5-amino-1-(5-phospho-D-ribosyl)imidazole + H2O -> 4-Amino-5-hydroxymethyl-2-methylpyrimidine + Glycolaldehyde + 0.5 O2 + Phosphate  (cytosol)
Subsystem: Coenzymes and prosthetic groups

1. Phosphoribosylaminoimidazole carboxylase  ATP dependent
   5-amino-1-(5-phospho-D-ribosyl)imidazole + ATP + CO2 + H2O -> 5-amino-1-(5-phospho-D-ribosyl)imidazole-4-carboxylate + ADP + 2 H+ + Phosphate  (cytosol)
   Genes: WP_015816766.1 and WP_041351579.1
Subsystem: Purine metabolism (De novo)

1. Pyruvate dehydrogenase (dihydrolipoamide dehydrogenase) reversible, EC 1.8.1.4
   Nicotinamide adenine dinucleotide + Dihydrolipoamide -> H+ + Nicotinamide adenine dinucleotide - reduced + Lipoamide  (cytosol)
   Genes: WP_015816517.1
2. Oxoglutarate dehydrogenase (lipoamide), EC 1.2.4.2
   2-Oxoglutarate + H+ + Lipoamide <-> CO2 + S Succinyldihydrolipoamide  (cytosol)
   Genes: WP_015816429.1
Subsystem: TCA cycle

1. Benzoylsuccinyl-CoA thiolase
   Coenzyme A + 4 H+ + O-Succinylbenzoyl-CoA <-> Succinyl-CoA + Benzoyl-CoA  (cytosol)
2. Succinyl:benzoate CoA transferase
   4 H+ + Succinyl-CoA + Benzoate <-> Succinate + Benzoyl-CoA  (cytosol)
Subsystem: Aromatic Compound degradation

1. Methionine adenosyltransferase, EC 2.5.1.6
   ATP + H2O + L-Methionine -> S-Adenosyl-L-methionine + Phosphate + Diphosphate  (cytosol)
   Genes: WP_015816329.1
2. Cytosine 5 methyltransferase, EC 2.1.1.37
   S-Adenosyl-L-methionine + Cytosine <-> S-Adenosyl-L-homocysteine + H+ + 5-Methylcytosine  (cytosol)
Subsystem: Methionine Metabolism

1. Deoxyadenosine kinase, EC 2.7.1.76
   ATP + Deoxyadenosine -> ADP + DAMP + H+  (cytosol)
2. Nucleoside diphosphate kinase  ATPIDP, EC 2.7.4.6
   ATP + IDP -> ADP + ITP  (cytosol)
Subsystem: Purine metabolism

1. DCTP deaminase, EC 3.5.4.13
   CTP + H+ + H2O -> Ammonium + UTP  (cytosol)
   Genes: WP_041351554.1
2. Thymidylate synthase (FAD dependent), EC 2.1.1.148
   DUMP + H+ + 5,10-Methylenetetrahydrofolate + Nicotinamide adenine dinucleotide phosphate - reduced -> DTMP + Nicotinamide adenine dinucleotide phosphate + 5,6,7,8-Tetrahydrofolate  (cytosol)
   Genes: WP_015816045.1
Subsystem: Pyrimidine metabolism

1. Dihydroneopterin aldolase
   Dihydroneopterin -> Glycolaldehyde + 2 Amino 4 hydroxy 6 hydroxymethyl 7 8 dihydropteridine  (cytosol)
   Genes: WP_015816328.1
2. Dihydropteroate synthase
   4-Aminobenzoate + 2 Amino 4 hydroxy 6 hydroxymethyl 7 8 dihydropteridine -> Dihydropteroate + H2O  (cytosol)
   Genes: WP_015816327.1
Subsystem: Folate biosynthesis

1. GTP cyclohydrolase II
   GTP + 3 H2O -> Formate + 2 H+ + Diphosphate + 2 5 Diamino 6 hydroxy 4 5 phosphoribosylamino pyrimidine  (cytosol)
   Genes: WP_015816490.1 or WP_015816535.1
2. Diaminohydroxyphosphoribosylaminopyrimidine deaminase
   H+ + H2O + 2 5 Diamino 6 hydroxy 4 5 phosphoribosylamino pyrimidine -> 5-Amino-6-(5'-phosphoribosylamino)uracil + Ammonium  (cytosol)
   Genes: WP_049751174.1
Subsystem: Riboflavin metabolism

1. Deoxyinosine kinase
   ATP + Deoxyinosine -> ADP + DIMP  (cytosol)
2. Phosphoribosylaminoimidazole synthetase, EC 6.3.3.1
   ATP + 2-(Formamido)-N1-(5-phospho-D-ribosyl)acetamidine -> ADP + 5-amino-1-(5-phospho-D-ribosyl)imidazole + H+ + Phosphate  (cytosol)
   Genes: WP_012779425.1
Subsystem: Nucleotides and nucleic acids

1. FAO10
   ATP + 9 Coenzyme A + 7 Flavin adenine dinucleotide oxidized + 8 H2O + 8 Nicotinamide adenine dinucleotide + Octadecenoate (n-C18:1) -> 9 Acetyl-CoA + AMP + 7 Flavin adenine dinucleotide reduced + 8 H+ + 8 Nicotinamide adenine dinucleotide - reduced + Diphosphate  (cytosol)
2. Fatty acid oxidation (octadecanoate)
   ATP + 9 Coenzyme A + 8 Flavin adenine dinucleotide oxidized + 8 H2O + 8 Nicotinamide adenine dinucleotide + Octadecanoate (n-C18:0) -> 9 Acetyl-CoA + AMP + 8 Flavin adenine dinucleotide reduced + 8 H+ + 8 Nicotinamide adenine dinucleotide - reduced + Diphosphate  (cytosol)
Subsystem: Fatty Acid Metabolism

1. Glycine-cleavage complex, EC 1.4.4.2
   Glycine + H+ + Lipoylprotein -> CO2 + S Aminomethyldihydrolipoylprotein  (cytosol)
Subsystem: Glycine, serine and threonine metabolism

1. Glycine cleavage complex, EC 2.1.2.10
   5,6,7,8-Tetrahydrofolate + S Aminomethyldihydrolipoylprotein -> 5,10-Methylenetetrahydrofolate + Ammonium + Dihydrolipolprotein  (cytosol)
Subsystem: One carbon pool by folate

1. Glycine hydroxymethyltransferase, reversible, EC 2.1.2.1
   L-Serine + 5,6,7,8-Tetrahydrofolate <-> Glycine + H2O + 5,10-Methylenetetrahydrofolate  (cytosol)
   Genes: WP_015816090.1
2. Glycine C-acetyltransferase, EC 2.3.1.37
   Acetyl-CoA + Glycine <-> L-2-Amino-3-oxobutanoate + Coenzyme A  (cytosol)
   Genes: WP_015816458.1
Subsystem: Glycine and Serine Metabolism

1. D-glucarate transport via proton symport, reversible
   D-Glucarate [extracellular space] + H+ [extracellular space] <-> D-Glucarate [cytosol] + H+ [cytosol]
   Genes: WP_015816661.1
Subsystem: Putative Transporters

1. Glycine C acetyltransferase  irreversible, EC 2.3.1.37
   L-2-Amino-3-oxobutanoate + Coenzyme A -> Acetyl-CoA + Glycine  (cytosol)
2. Threonine aldolase, EC 4.1.2.5
   L-Threonine -> Acetaldehyde + Glycine  (cytosol)
   Genes: WP_015816090.1
Subsystem: Glycine, serine, alanine, and threonine metabolism

1. HCO3 equilibration reaction, EC 4.2.1.1
   CO2 + H2O <-> H+ + Bicarbonate  (cytosol)
   Genes: none (spontaneous)
Subsystem: Butanoate metabolism

1. Ferredoxin NADPH linked hydrogenase
   2 H2 + Nicotinamide adenine dinucleotide phosphate + Ferredoxin (oxidized form 4:2) <-> 3 H+ + Nicotinamide adenine dinucleotide phosphate - reduced + Ferredoxin (reduced form 4:2)  (cytosol)
Subsystem: Energy Metabolism

1. Isocitrate dehydrogenase (NAD), EC 1.1.1.41
   Isocitrate + Nicotinamide adenine dinucleotide <-> 2-Oxoglutarate + CO2 + Nicotinamide adenine dinucleotide - reduced  (cytosol)
   Genes: WP_015816052.1
Subsystem: Citrate cycle (TCA cycle)

1. Potassium transport out via proton antiport
   Potassium [cytosol] + H+ [extracellular space] -> H+ [cytosol] + Potassium [extracellular space]
   Genes: WP_012779428.1 or WP_012779429.1 or WP_015816550.1
Subsystem: Channel-type facilitator

1. Methyl cis aconitase
   2-Methylcitrate <-> Methylisocitrate  (cytosol)
Subsystem: Carbohydrates and related molecules

1. 2C-methyl-D-erythritol 2,4 cyclodiphosphate dehydratase
   2-C-methyl-D-erythritol 2,4-cyclodiphosphate + H+ -> 1-hydroxy-2-methyl-2-(E)-butenyl 4-diphosphate + H2O  (cytosol)
   Genes: WP_015816610.1
Subsystem: Polyprenyl Metabolism

1. Nicotinate-mononucleotide adenylyltransferase, EC 6.3.5.1
   ATP + Deamino-NAD+ + L-Glutamine + H2O -> AMP + L-Glutamate + H+ + Nicotinamide adenine dinucleotide + Diphosphate  (cytosol)
   Genes: WP_012779497.1
Subsystem: NAD Metabolism

1. Nucleoside-triphosphatase (ATP), EC 3.6.4.9
   ATP + H2O -> ADP + H+ + Phosphate  (cytosol)
   Genes: WP_012779413.1 or WP_015816219.1
2. ATP maintenance requirement, EC 3.6.1.15, 3.6.1.3, 3.6.1.5
   ATP + H2O -> ADP + H+ + Phosphate  (cytosol)
   Genes: none (spontaneous)
Subsystem: Biomass and maintenance functions

1. NTRARz
   Nitrate + Reduced thioredoxin -> H2O + Nitrite + Oxidized thioredoxin  (cytosol)
   Genes: WP_041351627.1
Subsystem: Nitrite metabolism

1. Oxaloacetate decarboxylase sodium pump
   H+ [cytosol] + 2 Sodium [cytosol] + Oxaloacetate [cytosol] -> CO2 [cytosol] + Pyruvate [cytosol] + 2 Sodium [periplasm]
2. Succinyl-CoA:acetate CoA transferase, EC 2.8.3.18
   Acetate + Succinyl-CoA <-> Acetyl-CoA + Succinate  (cytosol)
Subsystem: Pyruvate metabolism

1. Phenylacetate-CoA ligase (hydroxyphenylacetate), EC 6.2.1.-
   ATP + Coenzyme A + 4-Hydroxyphenylacetate -> AMP + Diphosphate + 4 Hydroxyphenylacetyl CoA C29H42N7O18P3S  (cytosol)
2. Pyridoxal-5-phosphate synthase
   Glyceraldehyde 3-phosphate + L-Glutamine + Alpha-D-Ribose 5-phosphate -> L-Glutamate + H+ + 3 H2O + Phosphate + Pyridoxal 5'-phosphate  (cytosol)
Subsystem: Amino Acid Metabolism

1. L-Phenylalanine carboxy-lyase, EC 4.1.1.53
   H+ + L-Phenylalanine -> CO2 + Phenethylamine  (cytosol)
2. Phenethylamine oxidase, EC 1.4.3.6
   H2O + O2 + Phenethylamine -> Hydrogen peroxide + Ammonium + Phenylacetaldehyde  (cytosol)
Subsystem: Phenylalanine metabolism

1. Inorganic diphosphatase, EC 3.6.1.1
   H2O + Diphosphate -> H+ + 2 Phosphate  (cytosol)
   Genes: WP_015816244.1 or WP_015816573.1
2. Inorganic triphosphatase, EC 3.6.1.25
   H2O + Inorganic triphosphate -> H+ + Phosphate + Diphosphate  (cytosol)
   Genes: WP_015816244.1
Subsystem: Anaplerotic Reactions

1. Propionyl-CoA carboxylase, EC 6.4.1.3
   ATP + Bicarbonate + Propanoyl-CoA -> ADP + H+ + (S)-Methylmalonyl-CoA + Phosphate  (cytosol)
   Genes: WP_015816621.1
Subsystem: Propanoate metabolism

1. Pyruvate,phosphate dikinase., EC 2.7.9.1
   ATP + Phosphate + Pyruvate -> AMP + H+ + Phosphoenolpyruvate + Diphosphate  (cytosol)
   Genes: WP_015816240.1
Subsystem: Central Metabolism

1. Polyphosphate kinase
   ATP + Diphosphate -> ADP + Inorganic triphosphate  (cytosol)
Subsystem: Respiration

1. Phosphoribosylpyrophosphate synthetase, EC 2.7.6.1
   ATP + Alpha-D-Ribose 5-phosphate <-> AMP + H+ + 5-Phospho-alpha-D-ribose 1-diphosphate  (cytosol)
   Genes: WP_015816643.1
Subsystem: Histidine metabolism

1. RBK Dr, EC 2.7.1.16, 2.7.1.47
   ATP + D-Ribulose -> ADP + H+ + D-Ribulose 5-phosphate  (cytosol)
Subsystem: Pentose and glucuronate interconversions

1. Succinyl-coA reductase (NADPH), EC 1.2.1.76
   H+ + Nicotinamide adenine dinucleotide phosphate - reduced + Succinyl-CoA <-> Coenzyme A + Nicotinamide adenine dinucleotide phosphate + Succinic semialdehyde  (cytosol)
Subsystem: Oxidoreduction of electron transfer metabolites

1. Hydrogen peroxide reductase (thioredoxin), EC 1.11.1.16
   Hydrogen peroxide + Reduced thioredoxin -> 2 H2O + Oxidized thioredoxin  (cytosol)
   Genes: WP_015816564.1 and WP_015816698.1
Subsystem: Cofactor and Prosthetic Group Metabolism

1. Valine dehydrogenase, EC 1.4.1.23, 1.4.1.9
   H2O + Nicotinamide adenine dinucleotide + L-Valine <-> 3-Methyl-2-oxobutanoate + H+ + Nicotinamide adenine dinucleotide - reduced + Ammonium  (cytosol)
Subsystem: Valine, leucine, and isoleucine metabolism